Protein modification > targeting peptide maturation > plastid
Salvia bowleyana, MapMan bin assignment (PLAZA 5.0)

Identifier: 18.11.3
Parent bin: Protein modification > targeting peptide maturation
Child terms with annotated genes: Protein modification > targeting peptide maturation > plastid > plastidial protease (EGY) (3); Protein modification > targeting peptide maturation > plastid > plastidial inner envelope protease (AraSP) (1); Protein modification > targeting peptide maturation > plastid > carboxy-terminal processing peptidase (CtpA) (2); Protein modification > targeting peptide maturation > plastid > plastidic signal peptidase (PLSP/TPP) (2); Protein modification > targeting peptide maturation > plastid > stromal processing peptidase (SPP) (1)

Protein modification > targeting peptide maturation > plastid > plastidial protease (EGY) (3):
- SalBow6G3467
- SalBow6G5628
- SalBow6G6179

Protein modification > targeting peptide maturation > plastid > plastidial inner envelope protease (AraSP) (1):
- SalBow1G7639

Protein modification > targeting peptide maturation > plastid > carboxy-terminal processing peptidase (CtpA) (2):
SalBow2G0821, SalBow8G1215

Protein modification > targeting peptide maturation > plastid > plastidic signal peptidase (PLSP/TPP) (2):
SalBow7G2816, SalBow8G2826

Protein modification > targeting peptide maturation > plastid > stromal processing peptidase (SPP) (1):
SalBow1G1353
